Phosphatidylcholine biosynthesis in Drosophila sechellia

Class: Phospholipid metabolism. Proteins placed by automatic annotation (unreviewed entries).

Other members. Genes: Dsec\GM14419 (Dsec_GM14419, B4HVU8), Dsec\GM14420 (Dsec_GM14420, B4HVU9)
